ABA biosynthesis and mediated signaling

Organism: Arabidopsis thaliana
Source: Plant Reactome R-ATH-3899368

Inferred computationally, by protein orthology, from the curated rice pathway; names of forms and residue numbers follow that pathway's proteins.

Part of: Hormone signaling, transport, and metabolism
Sub-pathways:
- Abscisic acid biosynthesis
- Abscisic acid (ABA) mediated signaling

Participating genes (sub-pathways included) (24): AAO1, AAO2, AAO3, ABA2, AO4, CPK26, CPK5, CPK6, HAB1, HAB2, HAI1, HAI2, HAI3, KAT1, KAT2, NCED2, NCED3, NCED5, NCED9, OST1, OZS1, PP2CA, SNRK2.2, SNRK2.3